UDP-α-D-galactose biosynthesis

Organism: Thellungiella parvula
Source: TparvulaCyc enzyme list, placed on PMN pathways by enzyme name (computationally predicted pathway/genome database)

Reactions in order:
1. UDP-α-D-glucose <=> UDP-α-D-galactose (EC 5.1.3.2; UDPGLUCEPIM-RXN)
   enzyme: UDP-glucose 4-epimerase, encoded by TP7G21890, TP1G11340, TP2G00300, TP2G01390, TP6G06520, TP3G05510

Genes (6): TP7G21890, TP1G11340, TP2G00300, TP2G01390, TP6G06520, TP3G05510

Identifier: PWY-7344
Synonyms: UDP-D-galactose biosynthesis
Pathway class: UDP-sugar Biosynthesis
Linked pathways: UDP-α-D-glucose -> UDP-α-D-glucose biosynthesis I
Evidence in the reference record: experimental

Summary (from the reference record of this pathway):
UDP-α-D-galactose is the activated form of D-galactopyranose. While it is often produced as an intermediate of galactose catabolism (see D-galactose degradation I (Leloir pathway)), this nucleotide sugar is also involved in the production of many types of polysaccharides, glycans, and glycoconjugates in both prokaryotes and eukaryotes. In prokaryotes, UDP-α-D-galactose is a common precursor for O-antigens and S-layer polysaccharides (see superpathway of UDP-glucose-derived O-antigen building blocks biosynthesis), protein glycosylation (see for example protein O-glycosylation (bacterial)) and cell wall polymers (see mycolyl-arabinogalactan-peptidoglycan complex biosynthesis). A few examples for eukaryotic polysaccharides whose biosynthesis requires UDP-α-D-galactose include xyloglucans (xyloglucan biosynthesis), glycolipids (galactolipid biosynthesis I), glycosaminoglycans (glycosaminoglycan-protein linkage region biosynthesis), glycoalkaloids (α-solanine/α-chaconine biosynthesis), fagopyritols (A series fagopyritols biosynthesis) and saponins (soybean saponin I biosynthesis).
